One subsystem of Photobacterium_phosphoreum_S19_bc15_testmultiplegenomes (TheMEMOLab/SalmonMicrobialGenomeAtlas_SMGA), a genome-scale metabolic model of Photobacterium phosphoreum: 5 reactions and 8 genes.

- Acetyl-CoA + L-glutamate → N-acetyl-L-glutamate(2-) + CoA + H+ in the cytosol. N-acetylglutamate synthase (EC 2.3.1.1), encoded by (Photobacterium_phosphoreum_S19_bc15__testmultiplegenomes.RAST.CDS.1901 or Photobacterium_phosphoreum_S19_bc15__testmultiplegenomes.RAST.CDS.2089 or Photobacterium_phosphoreum_S19_bc15__testmultiplegenomes.RAST.CDS.557 or Photobacterium_phosphoreum_S19_bc15__testmultiplegenomes.RAST.CDS.896) or Photobacterium_phosphoreum_S19_bc15__testmultiplegenomes.RAST.CDS.1899.
- N(2)-acetyl-L-ornithine + H2O ⇌ Acetate + Ornithine in the cytosol. Acetylornithine deacetylase, reversible, encoded by Photobacterium_phosphoreum_S19_bc15__testmultiplegenomes.RAST.CDS.1231.
- Carbamoyl phosphate + Ornithine ⇌ L-citrulline + H+ + phosphate in the cytosol. ornithine carbamoyltransferase (EC 2.1.3.3), encoded by Photobacterium_phosphoreum_S19_bc15__testmultiplegenomes.RAST.CDS.3023.
- 2-acetamido-5-oxopentanoate + NADP+ + phosphate ⇌ N-acetyl-L-gamma-glutamyl phosphate(3-) + H+ + NADPH in the cytosol. N-acetyl-g-glutamyl-phosphate reductase (EC 1.2.1.38), encoded by Photobacterium_phosphoreum_S19_bc15__testmultiplegenomes.RAST.CDS.554.
- L-Glutamate 5-semialdehyde → 1-Pyrroline-5-carboxylate + H2O + H+ in the cytosol. L-Glutamate 5-Semialdehyde Dehydratase (Spontaneous), no gene assigned.

Genes: Photobacterium_phosphoreum_S19_bc15__testmultiplegenomes.RAST.CDS.1901, Photobacterium_phosphoreum_S19_bc15__testmultiplegenomes.RAST.CDS.2089, Photobacterium_phosphoreum_S19_bc15__testmultiplegenomes.RAST.CDS.557, Photobacterium_phosphoreum_S19_bc15__testmultiplegenomes.RAST.CDS.896, Photobacterium_phosphoreum_S19_bc15__testmultiplegenomes.RAST.CDS.1899, Photobacterium_phosphoreum_S19_bc15__testmultiplegenomes.RAST.CDS.1231, Photobacterium_phosphoreum_S19_bc15__testmultiplegenomes.RAST.CDS.554, Photobacterium_phosphoreum_S19_bc15__testmultiplegenomes.RAST.CDS.3023

Subsystem: Urea cycle